MapMan bin: Amino acid metabolism > amino acid degradation > arginine > urease accessory protein activities > urease accessory protein (ureF)
Species: Oryza sativa Japonica Group
Database: MapMan bin assignment (MapMan store resource 541)
Identifier: 4.6.1.3.2
Parent bin: Amino acid metabolism > amino acid degradation > arginine > urease accessory protein activities

Genes assigned to this bin (1):
- LOC4328424 (urease accessory protein F)
